IMP biosynthesis via de novo pathway in Oreotrochilus melanogaster

Class: Purine metabolism. Proteins placed by automatic annotation (unreviewed entries).

Sub-pathway: 5-amino-1-(5-phospho-D-ribosyl)imidazole from N(2)-formyl-N(1)-(5-phospho-D-ribosyl)glycinamide
Step 2 of 2: phosphoribosylformylglycinamidine cyclo-ligase (EC 6.3.3.1); phosphoribosylamine--glycine ligase (EC 6.3.4.13); phosphoribosylglycinamide formyltransferase 1 (EC 2.1.2.2). Genes: Gart (OREMEL_R10913, A0A7L3N9A2)
  2-formamido-N(1)-(5-O-phospho-beta-D-ribosyl)acetamidine + ATP = 5-amino-1-(5-phospho-beta-D-ribosyl)imidazole + ADP + phosphate + H(+) [RHEA:23032]
  5-phospho-beta-D-ribosylamine + glycine + ATP = N(1)-(5-phospho-beta-D-ribosyl)glycinamide + ADP + phosphate + H(+) [RHEA:17453]
  N(1)-(5-phospho-beta-D-ribosyl)glycinamide + (6R)-10-formyltetrahydrofolate = N(2)-formyl-N(1)-(5-phospho-beta-D-ribosyl)glycinamide + (6S)-5,6,7,8-tetrahydrofolate + H(+) [RHEA:15053]

Sub-pathway: 5-amino-1-(5-phospho-D-ribosyl)imidazole-4-carboxamide from 5-amino-1-(5-phospho-D-ribosyl)imidazole-4-carboxylate
Step 2 of 2: adenylosuccinate lyase (EC 4.3.2.2). Genes: Adsl (OREMEL_R09404, A0A7L3N5G7)
  (2S)-2-[5-amino-1-(5-phospho-beta-D-ribosyl)imidazole-4-carboxamido]succinate = 5-amino-1-(5-phospho-beta-D-ribosyl)imidazole-4-carboxamide + fumarate [RHEA:23920]
  N(6)-(1,2-dicarboxyethyl)-AMP = fumarate + AMP [RHEA:16853]

Sub-pathway: IMP from 5-formamido-1-(5-phospho-D-ribosyl)imidazole-4-carboxamide
Step 1 of 1: IMP cyclohydrolase (EC 3.5.4.10); phosphoribosylaminoimidazolecarboxamide formyltransferase (EC 2.1.2.3). Genes: Atic (OREMEL_R02562, A0A7L3N6Z9)
  IMP + H2O = 5-formamido-1-(5-phospho-D-ribosyl)imidazole-4-carboxamide [RHEA:18445]
  (6R)-10-formyltetrahydrofolate + 5-amino-1-(5-phospho-beta-D-ribosyl)imidazole-4-carboxamide = 5-formamido-1-(5-phospho-D-ribosyl)imidazole-4-carboxamide + (6S)-5,6,7,8-tetrahydrofolate [RHEA:22192]
  10-formyldihydrofolate + 5-amino-1-(5-phospho-beta-D-ribosyl)imidazole-4-carboxamide = 5-formamido-1-(5-phospho-D-ribosyl)imidazole-4-carboxamide + 7,8-dihydrofolate [RHEA:59144]

Not placed at a step:
Other members. Genes: Airc (OREMEL_R12445, A0A7L3MYX8)
